Gene list: KEGG_ENT-COPALYL_DIPHOSPHATE_SYNTHASE
Species: Populus trichocarpa
Database: PlantGSEA
Description: ent-copalyl diphosphate synthase

Genes (2):
Potri.002G052100 Potri.005G210300
